Organism: Sideroxydans lithotrophicus ES-1, genome GCF_000025705.1 (Betaproteobacteria); 9 of 9 orthologous groups of one pathway present.

- LpxA, Acyl-[acyl carrier protein]--UDP-N-acetylglucosamine O-acyltransferase (COG1043; EC 2.3.1.129): SLIT_RS03015 (WP_013028745.1, 219 aa), SLIT_RS08195 (WP_013029770.1, 263 aa)
- LpxC, UDP-3-O-acyl-N-acetylglucosamine deacetylase (COG0774; EC 3.5.1.108): SLIT_RS13540 (WP_013030835.1, 303 aa)
- LpxD, UDP-3-O-[3-hydroxymyristoyl] glucosamine N-acyltransferase (COG1044; EC 2.3.1.191): SLIT_RS08205 (WP_013029772.1, 347 aa)
- LpxB, Lipid A disaccharide synthetase (COG0763; EC 2.4.1.182): SLIT_RS08190 (WP_013029769.1, 383 aa)
- LpxK, Tetraacyldisaccharide-1-P 4'-kinase (Lipid A 4'-kinase) (COG1663; EC 2.7.1.130): SLIT_RS06790 (WP_013029499.1, 327 aa)
- KdsA, 3-deoxy-D-manno-octulosonic acid (KDO) 8-phosphate synthase (COG2877; EC 2.5.1.55): SLIT_RS09430 (WP_013030012.1, 283 aa)
- KdsB, CMP-2-keto-3-deoxyoctulosonic acid synthetase (COG1212; EC 2.7.7.38): SLIT_RS06780 (WP_150103063.1, 260 aa)
- KdtA, 3-deoxy-D-manno-octulosonic-acid transferase (COG1519; EC 2.4.99.12;EC 2.4.99.13): SLIT_RS14505 (WP_013031027.1, 439 aa)
- LpxP, Palmitoleoyl-ACP: Kdo2-lipid-IV acyltransferase (COG1560; EC 2.3.1.242): SLIT_RS00890 (WP_013028319.1, 287 aa), SLIT_RS00895 (WP_013028320.1, 289 aa)

Pathway or system: Lipid A biosynthesis.
